Organism: Citrus clementina
Source: MapMan bin assignment (PLAZA 5.0)

Genes assigned to this bin (7):
LOC18034567, Ciclev10018148m.g, Ciclev10023861m.g, LOC18035804, Ciclev10002926m.g, Ciclev10023163m.g, Ciclev10002816m.g

MapMan bin: Phytohormone action > signalling peptides > NCRP (non-cysteine-rich-peptide) category > PIP/PIPL-peptide activity > PIP/PIPL-precursor polypeptide
Identifier: 11.10.1.1.1
Parent bin: Phytohormone action > signalling peptides > NCRP (non-cysteine-rich-peptide) category > PIP/PIPL-peptide activity
